superpathway of branched chain amino acid biosynthesis

Organism: Vitis vinifera
Source: GrapeCyc enzyme list, placed on PMN pathways by enzyme name (computationally predicted pathway/genome database)

Identifier: BRANCHED-CHAIN-AA-SYN-PWY
Synonyms: superpathway of L-leucine, L-valine, and L-isoleucine biosynthesis
Pathway class: Proteinogenic Amino Acid Biosynthesis
Sub-pathways: L-valine biosynthesis; L-isoleucine biosynthesis I (from threonine); L-leucine biosynthesis
Linked pathways: L-threonine -> L-threonine biosynthesis
Evidence in the reference record: computational

Steps:
[L-valine biosynthesis]
1. H+ + 2 pyruvate => (S)-2-acetolactate + CO2 (EC 2.2.1.6; ACETOLACTSYN-RXN)
   enzyme: acetolactate synthase, encoded by Vitvi17g00104, Vitvi16g00747, Vitvi16g00750, Vitvi16g00753, Vitvi16g00759, Vitvi16g00765, Vitvi00g04404, Vitvi00g04650, Vitvi00g04651, Vitvi05g01660, Vitvi14g01537, Vitvi07g01247, Vitvi16g04298, Vitvi16g04299, Vitvi16g04300, Vitvi16g04301
2. (S)-2-acetolactate + NADPH + H+ => (2R)-2,3-dihydroxy-3-methylbutanoate + NADP+ (EC 1.1.1.86; ACETOLACTREDUCTOISOM-RXN)
   enzyme: (2R)-2,3-dihydroxy-3-methylbutanoate:NADP+ oxidoreductase (isomerizing), encoded by Vitvi18g01153, Vitvi10g00573, Vitvi10g01792, Vitvi12g00198, Vitvi15g00369, Vitvi06g00754, Vitvi16g01973
3. (2R)-2,3-dihydroxy-3-methylbutanoate => 3-methyl-2-oxobutanoate + H2O (EC 4.2.1.9; DIHYDROXYISOVALDEHYDRAT-RXN)
   enzyme: 2,3-dihydroxy-isovalerate dehydratase, encoded by Vitvi05g00975
4. L-glutamate + 3-methyl-2-oxobutanoate <=> L-valine + 2-oxoglutarate (EC 2.6.1.42; BRANCHED-CHAINAMINOTRANSFERVAL-RXN)
   no enzyme is linked to this step in the database
[L-leucine biosynthesis]
5. acetyl-CoA + 3-methyl-2-oxobutanoate + H2O => (2S)-2-isopropylmalate + coenzyme A + H+ (EC 2.3.3.13; 2-ISOPROPYLMALATESYN-RXN)
   enzyme: 2-isopropylmalate synthase, encoded by Vitvi05g01408
6. (2S)-2-isopropylmalate <=> 2-isopropylmaleate + H2O (EC 4.2.1.33; 3-ISOPROPYLMALISOM-RXN)
   enzyme: (2S)-2-isopropylmalate hydro-lyase (2-isopropylmaleate-forming), encoded by Vitvi08g00142, Vitvi05g00839, Vitvi02g01713
7. 2-isopropylmaleate + H2O <=> (2R,3S)-3-isopropylmalate (EC 4.2.1.33; RXN-8991)
   no enzyme is linked to this step in the database
8. (2R,3S)-3-isopropylmalate + NAD+ => (2S)-2-isopropyl-3-oxosuccinate + NADH + H+ (EC 1.1.1.85; 3-ISOPROPYLMALDEHYDROG-RXN)
   enzyme: 3-isopropylmalate dehydrogenase, encoded by Vitvi07g01982, Vitvi12g01806
9. H+ + (2S)-2-isopropyl-3-oxosuccinate => 4-methyl-2-oxopentanoate + CO2 (RXN-7800; spontaneous)
10. L-glutamate + 4-methyl-2-oxopentanoate <=> L-leucine + 2-oxoglutarate (EC 2.6.1.6, 2.6.1.42; BRANCHED-CHAINAMINOTRANSFERLEU-RXN)
   enzyme: leucine transaminase, encoded by Vitvi07g04666, Vitvi18g02625, Vitvi18g02627, Vitvi14g00281, Vitvi01g00672
[L-isoleucine biosynthesis I (from threonine)]
11. L-threonine => (Z)-2-aminobutenoate + H2O (RXN-15122)
   enzyme: threonine deaminase, encoded by Vitvi08g01554, Vitvi08g02282
12. (Z)-2-aminobutenoate => 2-iminobutanoate (RXN-15121; spontaneous)
13. 2-iminobutanoate + H2O => 2-oxobutanoate + ammonium (EC 3.5.99.10; RXN-15123; spontaneous)
   follows step 11
14. H+ + pyruvate + 2-oxobutanoate => (S)-2-aceto-2-hydroxybutanoate + CO2 (EC 2.2.1.6; ACETOOHBUTSYN-RXN)
   no enzyme is linked to this step in the database
   follows step 11
15. H+ + (S)-2-aceto-2-hydroxybutanoate + NADPH => (R)-2,3-dihydroxy-3-methylpentanoate + NADP+ (EC 1.1.1.86; ACETOOHBUTREDUCTOISOM-RXN)
   no enzyme is linked to this step in the database
16. (R)-2,3-dihydroxy-3-methylpentanoate => (3S)-3-methyl-2-oxopentanoate + H2O (EC 4.2.1.9; DIHYDROXYMETVALDEHYDRAT-RXN)
   no enzyme is linked to this step in the database
17. L-glutamate + (3S)-3-methyl-2-oxopentanoate => L-isoleucine + 2-oxoglutarate (EC 2.6.1.42; BRANCHED-CHAINAMINOTRANSFERILEU-RXN)
   no enzyme is linked to this step in the database

Genes (37): Vitvi17g00104, Vitvi16g00747, Vitvi16g00750, Vitvi16g00753, Vitvi16g00759, Vitvi16g00765, Vitvi00g04404, Vitvi00g04650, Vitvi00g04651, Vitvi05g01660, Vitvi14g01537, Vitvi07g01247, Vitvi16g04298, Vitvi16g04299, Vitvi16g04300, Vitvi16g04301, Vitvi18g01153, Vitvi10g00573, Vitvi10g01792, Vitvi12g00198, Vitvi15g00369, Vitvi06g00754, Vitvi16g01973, Vitvi05g00975, Vitvi05g01408, Vitvi08g00142, Vitvi05g00839, Vitvi02g01713, Vitvi07g01982, Vitvi12g01806, Vitvi07g04666, Vitvi18g02625, Vitvi18g02627, Vitvi14g00281, Vitvi01g00672, Vitvi08g01554, Vitvi08g02282
